Fe-Mo cofactor biosynthesis in Variimorphobacter saccharofermentans

Class: Cofactor biosynthesis. Proteins placed by automatic annotation (unreviewed entries).

Other members. Genes: H0486_07320 (A0A839JYE4), nifE (H0486_07205, A0A839JZ33), nifB (H0486_07210, A0A839K1U6)
